Pectin degradation in Streptomyces afghaniensis 772

Class: Glycan metabolism. Proteins placed by automatic annotation (unreviewed entries).

Sub-pathway: 2-dehydro-3-deoxy-D-gluconate from pectin
Step 1 of 5: pectinesterase (EC 3.1.1.11). Genes: STAFG_1170 (S4NTP2)
  [(1->4)-alpha-D-galacturonosyl methyl ester](n) + n H2O = [(1->4)-alpha-D-galacturonosyl](n) + n methanol + n H(+) [RHEA:22380]
